Cellular respiration > tricarboxylic acid cycle > succinate dehydrogenase complex
Prasinoderma coloniale, MapMan bin assignment (PLAZA 5.0)

Identifier: 2.3.6
Parent bin: Cellular respiration > tricarboxylic acid cycle
Child terms with annotated genes: Cellular respiration > tricarboxylic acid cycle > succinate dehydrogenase complex > components (3); Cellular respiration > tricarboxylic acid cycle > succinate dehydrogenase complex > assembly (2)

Cellular respiration > tricarboxylic acid cycle > succinate dehydrogenase complex > components (3):
- PRCOL_00004317
- PRCOL_00005432
- PRCOL_00006893

Cellular respiration > tricarboxylic acid cycle > succinate dehydrogenase complex > assembly (2):
- PRCOL_00002099
- PRCOL_00003706
